Pathway: Glycine, serine and threonine metabolism - Trichechus manatus latirostris (Florida manatee)
KEGG pathway tmu00260
Organism: Trichechus manatus latirostris (Florida manatee) (Eukaryotes > Animals > Mammals > other Eutheria)
The steps and any description are KEGG's general ones. This genome's genes are matched to them by orthology.
Class: Metabolism > Amino acid metabolism

Serine is derived from 3-phospho-D-glycerate, an intermediate of glycolysis, and glycine is derived from serine. Threonine is an essential amino acid, which animals cannot synthesize. In bacteria and plants, threonine is derived from aspartate.

[Serine biosynthesis, glycerate-3P => serine (module M00020, complete in this genome)]
Step 1: 3-Phospho-D-glycerate <=> 3-Phosphonooxypyruvate. 3-Phospho-D-glycerate + NAD+ <=> 3-Phosphonooxypyruvate + NADH + H+ (R01513, EC 1.1.1.95). Catalysed by D-3-phosphoglycerate dehydrogenase / 2-oxoglutarate reductase: PHGDH (101357813).
Step 2: 3-Phosphonooxypyruvate <=> O-Phospho-L-serine. O-Phospho-L-serine + 2-Oxoglutarate <=> 3-Phosphonooxypyruvate + L-Glutamate (R04173, EC 2.6.1.52). Catalysed by phosphoserine aminotransferase: PSAT1 (101346511), 105756530.
Step 3: O-Phospho-L-serine => L-Serine. O-Phospho-L-serine + H2O <=> L-Serine + Orthophosphate (R00582, EC 3.1.3.3). Catalysed by phosphoserine phosphatase: PSPH (101348368).

[Betaine biosynthesis, choline => betaine (module M00555, complete in this genome)]
Step 1: Choline => Betaine aldehyde. Choline + Acceptor <=> Betaine aldehyde + Reduced acceptor (R01025, EC 1.1.99.1). Catalysed by choline dehydrogenase: CHDH (101357842).
Step 2: Betaine aldehyde => Betaine. Betaine aldehyde + NAD+ + H2O <=> Betaine + NADH + 2 H+ (R02565, EC 1.2.1.8). Catalysed by aldehyde dehydrogenase family 7 member A1: ALDH7A1 (101361542). Alternatively: Betaine aldehyde + NADP+ + H2O <=> Betaine + NADPH + 2 H+ (R02566, EC 1.2.1.8). Catalysed by aldehyde dehydrogenase family 7 member A1: ALDH7A1.

[Glycine cleavage system (module M00621, complete in this genome)]
Step 1: Glycine + Lipoylprotein <=> [Protein]-S8-aminomethyldihydrolipoyllysine + CO2 (R03425, EC 1.4.4.2). Catalysed by glycine cleavage system P protein (glycine dehydrogenase): GLDC (101357455).
Step 2: [Protein]-S8-aminomethyldihydrolipoyllysine + Tetrahydrofolate <=> Dihydrolipoylprotein + 5,10-Methylenetetrahydrofolate + Ammonia (R04125, EC 2.1.2.10). Catalysed by glycine cleavage system T protein (aminomethyltransferase): AMT (101357508).
Step 3: Dihydrolipoylprotein => Lipoylprotein. Dihydrolipoylprotein + NAD+ <=> Lipoylprotein + NADH + H+ (R03815, EC 1.8.1.4). Catalysed by dihydrolipoyl dehydrogenase: DLD (101351699).
Step 4: From the substrate of step 2: Glycine + Tetrahydrofolate => Ammonia + 5,10-Methylenetetrahydrofolate. Glycine + Tetrahydrofolate + NAD+ <=> 5,10-Methylenetetrahydrofolate + Ammonia + CO2 + NADH + H+ (R01221, EC 1.4.1.27). Catalysed by glycine cleavage system P protein (glycine dehydrogenase): GLDC; dihydrolipoyl dehydrogenase: DLD; glycine cleavage system T protein (aminomethyltransferase): AMT; glycine cleavage system H protein: GCSH (101345456).

[Betaine metabolism, animals, betaine => glycine (module M00974, complete in this genome)]
Step 1: Betaine => N,N-Dimethylglycine. Betaine + L-Homocysteine <=> N,N-Dimethylglycine + L-Methionine (R02821, EC 2.1.1.5). Catalysed by betaine-homocysteine S-methyltransferase: BHMT (101354749).
Step 2: N,N-Dimethylglycine => Sarcosine. N,N-Dimethylglycine + Tetrahydrofolate + Electron-transferring flavoprotein <=> Sarcosine + 5,10-Methylenetetrahydrofolate + Reduced electron-transferring flavoprotein (R01565, EC 1.5.8.4). Catalysed by dimethylglycine dehydrogenase: DMGDH (101355257).
Step 3: Sarcosine => Glycine. Sarcosine + Tetrahydrofolate + Electron-transferring flavoprotein <=> Glycine + 5,10-Methylenetetrahydrofolate + Reduced electron-transferring flavoprotein (R00611, EC 1.5.8.3). Catalysed by sarcosine dehydrogenase: SARDH (101344177).

[Cysteine biosynthesis, homocysteine + serine => cysteine (module M00338, complete in this genome)]
Step 1: L-Serine + L-Homocysteine => L-Cystathionine. L-Serine + L-Homocysteine <=> L-Cystathionine + H2O (R01290, EC 4.2.1.22). Catalysed by cystathionine beta-synthase: CBS (101347618).
Step 2: L-Cystathionine <=> L-Cysteine. L-Cystathionine + H2O <=> L-Cysteine + Ammonia + 2-Oxobutanoate (R01001, EC 4.4.1.1). Catalysed by cystathionine gamma-lyase: CTH (101354471).

[Creatine pathway (module M00047, complete in this genome)]
Step 1: L-Arginine => Guanidinoacetate. L-Arginine + Glycine <=> L-Ornithine + Guanidinoacetate (R00565, EC 2.1.4.1). Catalysed by glycine amidinotransferase: GATM (101346149).
Step 2: Guanidinoacetate => Creatine. S-Adenosyl-L-methionine + Guanidinoacetate <=> S-Adenosyl-L-homocysteine + Creatine (R01883, EC 2.1.1.2). Catalysed by guanidinoacetate N-methyltransferase: GAMT (101353747).
Step 3: Creatine => Phosphocreatine. ATP + Creatine <=> ADP + Phosphocreatine (R01881, EC 2.7.3.2). Catalysed by creatine kinase: CKMT1A (101340382), CKMT2 (101351320), CKB (101356803); creatine kinase M-type: CKM (101353575).
Step 4: Phosphocreatine => Creatinine. Phosphocreatine <=> Creatinine + Orthophosphate (R07420). Non-enzymatic.

[Further reactions]
* Sarcosine => Glycine. Sarcosine + H2O + Oxygen <=> Glycine + Formaldehyde + Hydrogen peroxide (R00610, EC 1.5.3.1). Catalysed by sarcosine oxidase / L-pipecolate oxidase: PIPOX (101354539).
* Glycine <=> L-Serine. 5,10-Methylenetetrahydrofolate + Glycine + H2O <=> Tetrahydrofolate + L-Serine (R00945, EC 2.1.2.1). Catalysed by glycine hydroxymethyltransferase: SHMT1 (101340384), SHMT2 (101341921).
* L-Serine => Pyruvate. L-Serine <=> Pyruvate + Ammonia (R00220, EC 4.3.1.17, 4.3.1.19). Catalysed by L-serine/L-threonine ammonia-lyase: SDSL (101343009), SDS (101345461).
* L-Threonine <=> Glycine. L-Threonine <=> Glycine + Acetaldehyde (R00751, EC 4.1.2.48). Catalysed by threonine aldolase: 101347411.
* Glycine => Glyoxylate. Glycine + H2O + Oxygen <=> Glyoxylate + Ammonia + Hydrogen peroxide (R00366, EC 1.4.3.3). Catalysed by D-amino-acid oxidase: DAO (101352892).
* Glycine <=> Sarcosine. S-Adenosyl-L-methionine + Glycine <=> S-Adenosyl-L-homocysteine + Sarcosine (R00367, EC 2.1.1.20). Catalysed by glycine N-methyltransferase: GNMT (101355018).
* Glycine <=> L-2-Amino-3-oxobutanoic acid. Acetyl-CoA + Glycine <=> CoA + L-2-Amino-3-oxobutanoic acid (R00371, EC 2.3.1.29). Catalysed by glycine C-acetyltransferase: GCAT (101359271).
* Aminoacetone => Methylglyoxal. Aminoacetone + H2O + Oxygen <=> Methylglyoxal + Ammonia + Hydrogen peroxide (R02529, EC 1.4.3.21, 1.4.3.4). Catalysed by monoamine oxidase: MAOA (101351235), MAOB (101360324); primary-amine oxidase: AOC2 (101351829), 101358556, 101358986.
* Glycine <=> Glyoxylate. Glycine + 2-Oxoglutarate <=> Glyoxylate + L-Glutamate (R00372, EC 2.6.1.44). Catalysed by alanine-glyoxylate transaminase / (R)-3-amino-2-methylpropionate-pyruvate transaminase: AGXT2 (101347029); alanine-glyoxylate transaminase / serine-glyoxylate transaminase / serine-pyruvate transaminase: AGXT (101340497).
* Glycine => 5-Aminolevulinate. Succinyl-CoA + Glycine <=> 5-Aminolevulinate + CoA + CO2 (R00830, EC 2.3.1.37). Catalysed by 5-aminolevulinate synthase: ALAS2 (101342212), ALAS1 (101351282).
* Glycine <=> L-Allothreonine. L-Allothreonine <=> Glycine + Acetaldehyde (R06171, EC 4.1.2.48). Catalysed by threonine aldolase: 101347411.
* L-Threonine => 2-Oxobutanoate. L-Threonine <=> 2-Oxobutanoate + Ammonia (R00996, EC 4.3.1.19). Catalysed by L-serine/L-threonine ammonia-lyase: SDSL, SDS.
* L-Threonine => L-2-Amino-3-oxobutanoic acid. L-Threonine + NAD+ <=> L-2-Amino-3-oxobutanoic acid + NADH + H+ (R01465, EC 1.1.1.103). Catalysed by threonine 3-dehydrogenase: 101361374.
* L-Serine <=> Hydroxypyruvate. L-Serine + Pyruvate <=> Hydroxypyruvate + L-Alanine (R00585, EC 2.6.1.51). Catalysed by alanine-glyoxylate transaminase / serine-glyoxylate transaminase / serine-pyruvate transaminase: AGXT.
* L-Serine <=> Glycine. L-Serine + Glyoxylate <=> Hydroxypyruvate + Glycine (R00588, EC 2.6.1.45). Catalysed by alanine-glyoxylate transaminase / serine-glyoxylate transaminase / serine-pyruvate transaminase: AGXT.
* L-Serine <=> D-Serine (R00589, EC 5.1.1.18). Catalysed by serine racemase: SRR (101360579).
* L-Serine => L-Cysteine. L-Serine + Hydrogen sulfide <=> L-Cysteine + H2O (R00891, EC 4.2.1.22). Catalysed by cystathionine beta-synthase: CBS.
* D-Glycerate <=> Hydroxypyruvate. D-Glycerate + NAD+ <=> Hydroxypyruvate + NADH + H+ (R01388, EC 1.1.1.81). Catalysed by glyoxylate/hydroxypyruvate reductase: GRHPR (101344280).
* D-Glycerate <=> Hydroxypyruvate. D-Glycerate + NADP+ <=> Hydroxypyruvate + NADPH + H+ (R01392, EC 1.1.1.79, 1.1.1.81). Catalysed by glyoxylate/hydroxypyruvate reductase: GRHPR.
* D-Glycerate => 2-Phospho-D-glycerate. D-Glycerate + ATP <=> 2-Phospho-D-glycerate + ADP (R08572, EC 2.7.1.165). Catalysed by glycerate 2-kinase: GLYCTK (101352487).
* 2-Phospho-D-glycerate <=> 3-Phospho-D-glycerate (R01518, EC 5.4.2.11). Catalysed by 2,3-bisphosphoglycerate-dependent phosphoglycerate mutase: PGAM2 (101345827), PGAM1 (101353017); bisphosphoglycerate/phosphoglycerate mutase: BPGM (101360256).

[Compounds on the reference map, across all species]
CO2; Ammonia; Pyruvate; Glycine; Glyoxylate; L-Aspartate; L-Serine; L-Tryptophan; L-Cysteine; Tetrahydrofolate; 2-Oxobutanoate; Choline; 5,10-Methylenetetrahydrofolate; Hydroxypyruvate; L-Threonine; 3-Phospho-D-glycerate; Sarcosine; D-Glycerate; L-Homoserine; Creatine; 5-Aminolevulinate; L-Aspartate 4-semialdehyde; Methylglyoxal; Betaine aldehyde; Guanidinoacetate; 2-Phospho-D-glycerate; Betaine; D-Serine; 1,3-Diaminopropane; O-Phospho-L-serine; N,N-Dimethylglycine; O-Phospho-L-homoserine; [Protein]-S8-aminomethyldihydrolipoyllysine; Aminoacetone; Lipoylprotein; L-Cystathionine; Phosphatidylserine; Dihydrolipoylprotein; 4-Phospho-L-aspartate; (R)-1-Aminopropan-2-ol; 3-Phosphonooxypyruvate; L-2,4-Diaminobutanoate; L-2-Amino-3-oxobutanoic acid; L-Allothreonine; Ectoine; N(gamma)-Acetyldiaminobutyrate; 5-Hydroxyectoine; N(alpha)-Acetyl-L-2,4-diaminobutyrate; (2S,3S)-2-Acetamido-3-hydroxy-4-aminobutyrate; 4-Amino-L-allothreonine

[Modules complete in this genome]
* Serine biosynthesis, glycerate-3P => serine (M00020)
* Cysteine biosynthesis, homocysteine + serine => cysteine (M00338)
* Creatine pathway (M00047)
* Betaine biosynthesis, choline => betaine (M00555)
* Glycine cleavage system (M00621)
* Betaine metabolism, animals, betaine => glycine (M00974)

[Related pathways]
* Glycolysis / Gluconeogenesis; Citrate cycle (TCA cycle); Purine metabolism; Alanine, aspartate and glutamate metabolism; Cysteine and methionine metabolism; Valine, leucine and isoleucine biosynthesis; Arginine and proline metabolism; D-Amino acid metabolism; Glycerophospholipid metabolism; Sphingolipid metabolism; Pyruvate metabolism; Glyoxylate and dicarboxylate metabolism; Propanoate metabolism; Porphyrin metabolism; Sulfur metabolism
